A KEGG organism pathway
Organism: Burkholderia mallei NCTC 10247 (Prokaryotes > Bacteria > Betaproteobacteria > Burkholderia)
Genes are placed on KEGG's reference pathway by orthology. The organism may not use every step.

Genes:
- BM44_599: coA-transferase III family protein [K01796; EC 5.1.99.4]
- BM44_3096: phytanoyl-CoA dioxygenase family protein [K00477; EC 1.14.11.18]
- BM44_2056: AMP-binding enzyme family protein [K01897; EC 6.2.1.3]
- BM44_2859: AMP-binding enzyme family protein [K01897; EC 6.2.1.3]
- BM44_4785: AMP-binding enzyme family protein [K01897; EC 6.2.1.3]
- icd (BM44_2845): isocitrate dehydrogenase, NADP-dependent [K00031; EC 1.1.1.42]
- katB (BM44_4253): catalase [K03781; EC 1.11.1.6]
- BM44_1560: copper/zinc superoxide dismutase family protein [K04565; EC 1.15.1.1]
- sodB (BM44_1091): superoxide dismutase Fe [K04564; EC 1.15.1.1]

Name of this pathway: Peroxisome - Burkholderia mallei NCTC 10247
KEGG pathway bmaz04146
Class: Cellular Processes > Transport and catabolism

Peroxisomes are essential organelles that play a key role in redox signalling and lipid homeostasis. They contribute to many crucial metabolic processes such as fatty acid oxidation, biosynthesis of ether lipids and free radical detoxification. The biogenesis of peroxisomes starts with the early peroxins PEX3, PEX16 and PEX19 and proceeds via several steps. The import of membrane proteins into peroxisomes needs PEX19 for recognition, targeting and insertion via docking at PEX3. Matrix proteins in the cytosol are recognized by peroxisomal targeting signals (PTS) and transported to the docking complex at the peroxisomal membrane. Peroxisomes' deficiencies lead to severe and often fatal inherited peroxisomal disorders (PD). PDs are usually classified in two groups. The first group is disorders of peroxisome biogenesis which include Zellweger syndrome, and the second group is single peroxisomal enzyme deficiencies.
